Organism: Marinicauda algicola. Proteins placed by automatic annotation (unreviewed entries).

Sub-pathway: malonyl-CoA from acetyl-CoA
Step 1 of 1: biotin carboxylase (EC 6.3.4.14). Genes: accC (E5163_01470, A0A4S2H2S3)
  N(6)-biotinyl-L-lysyl-[protein] + hydrogencarbonate + ATP = N(6)-carboxybiotinyl-L-lysyl-[protein] + ADP + phosphate + H(+) [RHEA:13501]
Step 1 of 1: acetyl-CoA carboxytransferase (EC 2.1.3.15). Genes: accD (E5163_08030, A0A4S2H0K7), accA (E5163_03705, A0A4S2H3P3)
  N(6)-carboxybiotinyl-L-lysyl-[protein] + acetyl-CoA = N(6)-biotinyl-L-lysyl-[protein] + malonyl-CoA [RHEA:54728]

Pathway: malonyl-CoA biosynthesis (lipid metabolism) in Marinicauda algicola.
